Hydrogen sulfide biosynthesis in Candidatus Thiodiazotropha endolucinida

Class: Sulfur metabolism. Proteins placed by automatic annotation (unreviewed entries).

Sub-pathway: sulfite from sulfate
Step 1 of 3: sulfate adenylyltransferase (EC 2.7.7.4). Genes: sat (CODIS_09450, A0A7Z0VP03)
  sulfate + ATP + H(+) = adenosine 5'-phosphosulfate + diphosphate [RHEA:18133]
Step 2 of 3: adenylyl-sulfate kinase (EC 2.7.1.25). Genes: cysC_1 (CODIS_03370, A0A7Z0VP01), cysC_2 (CODIS_08850, A0A7Z0VP49), cysC_3 (CODIS_40280, A0A7Z1ADA4)
  adenosine 5'-phosphosulfate + ATP = 3'-phosphoadenylyl sulfate + ADP + H(+) [RHEA:24152]
Step 3 of 3: phosphoadenylyl-sulfate reductase (thioredoxin) (EC 1.8.4.8). Genes: cysH (CODIS_40290, A0A7Z1ADE1)
  [thioredoxin]-disulfide + sulfite + adenosine 3',5'-bisphosphate + 2 H(+) = [thioredoxin]-dithiol + 3'-phosphoadenylyl sulfate [RHEA:11724]

Sub-pathway: hydrogen sulfide from sulfite (NADPH route)
Step 1 of 1: assimilatory sulfite reductase (NADPH) (EC 1.8.1.2). Genes: cysJ (CODIS_40310, A0A7Z0VHM1), cysI (CODIS_40300, A0A7Z1ADU6)
  hydrogen sulfide + 3 NADP(+) + 3 H2O = sulfite + 3 NADPH + 4 H(+) [RHEA:13801]
